Organism: Streptomyces chromofuscus. Proteins placed by automatic annotation (unreviewed entries).

Sub-pathway: L-glutamate from L-proline
Step 1 of 2: proline dehydrogenase (EC 1.5.5.2). Genes: IPT68_26170 (A0A7M2T3H5)
  L-proline + a quinone = (S)-1-pyrroline-5-carboxylate + a quinol + H(+) [RHEA:23784]
Step 2 of 2: L-glutamate gamma-semialdehyde dehydrogenase (EC 1.2.1.88). Genes: pruA (IPT68_26175, A0A7M2T6E2)
  L-glutamate 5-semialdehyde + NAD(+) + H2O = L-glutamate + NADH + 2 H(+) [RHEA:30235]

Pathway: L-proline degradation into L-glutamate (amino-acid degradation) in Streptomyces chromofuscus.
